MapMan bin: RNA biosynthesis > RNA polymerase II-dependent transcription > transcription co-activation > SAGA complex > SPT recruitment module
Species: Magnolia biondii
Database: MapMan bin assignment (PLAZA 5.0)
Identifier: 15.3.4.3.3
Parent bin: RNA biosynthesis > RNA polymerase II-dependent transcription > transcription co-activation > SAGA complex
Child terms with annotated genes: RNA biosynthesis > RNA polymerase II-dependent transcription > transcription co-activation > SAGA complex > SPT recruitment module > assembly platform component TRA1 (2); RNA biosynthesis > RNA polymerase II-dependent transcription > transcription co-activation > SAGA complex > SPT recruitment module > component ADA1 (4); RNA biosynthesis > RNA polymerase II-dependent transcription > transcription co-activation > SAGA complex > SPT recruitment module > component SPT20/ADA5 (2)

RNA biosynthesis > RNA polymerase II-dependent transcription > transcription co-activation > SAGA complex > SPT recruitment module > assembly platform component TRA1 (2):
- MBI09_g12804_MAGBIO
- MBI14_g08214_MAGBIO

RNA biosynthesis > RNA polymerase II-dependent transcription > transcription co-activation > SAGA complex > SPT recruitment module > component ADA1 (4):
MBI16_g27296_MAGBIO, MBI16_g27297_MAGBIO, MBI16_g44701_MAGBIO, MBI16_g44702_MAGBIO

RNA biosynthesis > RNA polymerase II-dependent transcription > transcription co-activation > SAGA complex > SPT recruitment module > component SPT20/ADA5 (2):
MBI16_g25623_MAGBIO, MBI19_g29883_MAGBIO
